IMP biosynthesis via salvage pathway in Litoreibacter meonggei

Class: Purine metabolism. Proteins placed by automatic annotation (unreviewed entries).

Sub-pathway: IMP from hypoxanthine
Step 1 of 1: hypoxanthine phosphoribosyltransferase (EC 2.4.2.8). Genes: BCF46_2635 (A0A497VUF5)
  IMP + diphosphate = hypoxanthine + 5-phospho-alpha-D-ribose 1-diphosphate [RHEA:17973]
  GMP + diphosphate = guanine + 5-phospho-alpha-D-ribose 1-diphosphate [RHEA:25424]
